Organism: Gossypium barbadense. Proteins placed by automatic annotation (unreviewed entries).

Sub-pathway: (S)-tetrahydrodipicolinate from L-aspartate
Step 1 of 4: aspartate kinase (EC 2.7.2.4). Genes: ES319_D09G000300v1 (A0A5J5PXG5), ES319_D07G264500v1 (A0A5J5QVP0), ES319_A09G000900v1 (A0A5J5U8A8), ES319_A07G251000v1 (A0A5J5V837)
  L-aspartate + ATP = 4-phospho-L-aspartate + ADP [RHEA:23776]
Step 1 of 4: aspartate kinase (EC 2.7.2.4); homoserine dehydrogenase (EC 1.1.1.3). Genes: ES319_D08G276100v1 (A0A5J5QL59), ES319_A08G248000v1 (A0A5J5UWJ3)
  L-aspartate + ATP = 4-phospho-L-aspartate + ADP [RHEA:23776]
  L-homoserine + NADP(+) = L-aspartate 4-semialdehyde + NADPH + H(+) [RHEA:15761]
Step 2 of 4: aspartate-semialdehyde dehydrogenase (EC 1.2.1.11). Genes: ES319_D13G029200v1 (A0A2P5REH4), ES319_A12G164200v1 (A0A2P5W6S8), ES319_D12G175900v1 (A0A5J5P1U6), ES319_A13G028500v1 (A0A5J5SUG5)
  L-aspartate 4-semialdehyde + phosphate + NADP(+) = 4-phospho-L-aspartate + NADPH + H(+) [RHEA:24284]
Step 3 of 4: 4-hydroxy-tetrahydrodipicolinate synthase (EC 4.3.3.7). Genes: ES319_D12G116200v1 (A0A5J5NXH6), ES319_D08G166700v1 (A0A5J5QH00), ES319_A12G109200v1 (A0A5J5T967), ES319_A08G143500v1 (A0A5J5URZ5)
  L-aspartate 4-semialdehyde + pyruvate = (2S,4S)-4-hydroxy-2,3,4,5-tetrahydrodipicolinate + H2O + H(+) [RHEA:34171]

Sub-pathway: DL-2,6-diaminopimelate from LL-2,6-diaminopimelate
Step 1 of 1: diaminopimelate epimerase (EC 5.1.1.7). Genes: ES319_D04G136700v1 (A0A5J5RXV0), ES319_A04G098600v1 (A0A5J5W4N3)
  (2S,6S)-2,6-diaminopimelate = meso-2,6-diaminopimelate [RHEA:15393]

Not placed at a step:
Other members. Genes: ES319_A12G164200v1 (A0A5J5TB36)

Pathway: L-lysine biosynthesis via DAP pathway (amino-acid biosynthesis) in Gossypium barbadense.
